Transport, Outer Membrane in Gilliamella apicola wkB1
Subsystem of EMBL GEMs Gilliamella apicola wkB1, a genome-scale metabolic model of Gilliamella apicola wkB1. It holds 21 reactions and 11 genes.
The model file names no subsystems; reactions are grouped by the subsystem or pathway that their identifiers have in BiGG, VMH, KEGG or MetaCyc, so a group may be only a fragment of its pathway.

1. 4-Hydroxybenzoate transport (extracellular) (4HBZtex)
   4-Hydroxybenzoate [extracellular space] <-> 4-Hydroxybenzoate [periplasm]
   Genes: GAPWK_RS14310

2. N-acetylneuraminate transport via diffusion (extracellular to periplasm) (ACNAMtex)
   N-Acetylneuraminate [extracellular space] <-> N-Acetylneuraminate [periplasm]
   Genes: GAPWK_RS10770 or GAPWK_RS10775

3. Arsenate transporter (extracellular to periplasm) (ASO4tex)
   Arsenate [extracellular space] <-> Arsenate [periplasm]
   Genes: GAPWK_RS14310

4. Benzoate transport via diffusion (extracellular to periplasm) (BZtex)
   Benzoate [extracellular space] <-> Benzoate [periplasm]
   Genes: GAPWK_RS14310

5. Chloramphenicol transport via TolC system (CMtpp)
   Chloramphenicol [periplasm] + H+ [periplasm] -> H+ [cytosol] + Chloramphenicol [extracellular space]
   Genes: GAPWK_RS09520 and GAPWK_RS09525 and tolC

6. Doxorubicin transport via TolC system (DOXRBCNtpp)
   Doxorubicin [periplasm] + H+ [periplasm] -> H+ [cytosol] + Doxorubicin [extracellular space]
   Genes: GAPWK_RS09520 and GAPWK_RS09525 and tolC

7. Fe-enterobactin transport via ton system (extracellular) (FEENTERtonex)
   Fe-enterobactin [extracellular space] + H+ [periplasm] -> H+ [cytosol] + Fe-enterobactin [periplasm]
   Genes: WP_025315214.1 and tolR and tolQ and WP_080692506.1

8. Fusidic acid transport via TolC system (FUSAtpp)
   Fusidic acid [periplasm] + H+ [periplasm] -> H+ [cytosol] + Fusidic acid [extracellular space]
   Genes: GAPWK_RS09520 and GAPWK_RS09525 and tolC

9. Guanine transport via diffusion (extracellular to periplasm) (GUAtex)
   Guanine [extracellular space] <-> Guanine [periplasm]
   Genes: GAPWK_RS14310

10. 4-hydroxyphenylacetate transport via diffusion (extracellular to periplasm) (HPAtex)
   4-Hydroxyphenylacetate [extracellular space] <-> 4-Hydroxyphenylacetate [periplasm]
   Genes: GAPWK_RS10770 or GAPWK_RS10775

11. MaltoseMaltotriose transport via diffusion (extracellular to periplasm) irreversible (MALTtexi)
   Maltose [extracellular space] -> Maltose [periplasm]

12. Minocycline transport via TolC system (MINCYCtpp)
   H+ [periplasm] + Minocycline [periplasm] -> H+ [cytosol] + Minocycline [extracellular space]
   Genes: GAPWK_RS09520 and GAPWK_RS09525 and tolC

13. Oxalate:Formate antiporter (extracellular to periplasm) (OXFOtex)
   Oxalate [extracellular space] <-> Oxalate [periplasm]
   Genes: GAPWK_RS14310

14. Protoheme transport irreversible out via diffusion (periplasm to extracellular) (PHEMEtiex)
   Protoheme [periplasm] -> Protoheme [extracellular space]

15. Salmochelin S4 Fe III transport via ton system extracellular (SALCHS4FEtonex)
   H+ [periplasm] + Salmochelin-S4-Fe-III [extracellular space] -> H+ [cytosol] + Salmochelin-S4-Fe-III [periplasm]
   Genes: (WP_025315214.1 and tolR and tolQ and WP_080692506.1) or (GAPWK_RS08305 and tolR and tolQ and WP_080692506.1)

16. Toluene  outer membrane porin transport (TOLtex)
   Toluene [extracellular space] <-> Toluene [periplasm]
   Genes: GAPWK_RS14310

17. Tetracycline transport via TolC system (TTRCYCtpp)
   H+ [periplasm] + Tetracycline [periplasm] -> H+ [cytosol] + Tetracycline [extracellular space]
   Genes: GAPWK_RS09520 and GAPWK_RS09525 and tolC

18. Novobiocin transport via diffusion (extracellular to periplasm) (NOVBCNtex)
   Novobiocin [extracellular space] <-> Novobiocin [periplasm]
   Genes: none (spontaneous)

19. Novobiocin transport via TolC system (NOVBCNtpp)
   H+ [periplasm] + Novobiocin [periplasm] -> H+ [cytosol] + Novobiocin [extracellular space]
   Genes: GAPWK_RS09520 and GAPWK_RS09525 and tolC

20. Rifampin transport via diffusion (extracellular to periplasm) (RFAMPtex)
   Rifampin [extracellular space] <-> Rifampin [periplasm]
   Genes: none (spontaneous)

21. Rifampin transport via TolC system (RFAMPtpp)
   H+ [periplasm] + Rifampin [periplasm] -> H+ [cytosol] + Rifampin [extracellular space]
   Genes: GAPWK_RS09520 and GAPWK_RS09525 and tolC